Organism: Conexibacter arvalis. Proteins placed by automatic annotation (unreviewed entries).

Sub-pathway: IMP from 5-formamido-1-(5-phospho-D-ribosyl)imidazole-4-carboxamide
Step 1 of 1: IMP cyclohydrolase (EC 3.5.4.10); phosphoribosylaminoimidazolecarboxamide formyltransferase (EC 2.1.2.3). Genes: purH (BDZ31_004853, A0A840ILU6)
  IMP + H2O = 5-formamido-1-(5-phospho-D-ribosyl)imidazole-4-carboxamide [RHEA:18445]
  (6R)-10-formyltetrahydrofolate + 5-amino-1-(5-phospho-beta-D-ribosyl)imidazole-4-carboxamide = 5-formamido-1-(5-phospho-D-ribosyl)imidazole-4-carboxamide + (6S)-5,6,7,8-tetrahydrofolate [RHEA:22192]

Sub-pathway: N(1)-(5-phospho-D-ribosyl)glycinamide from 5-phospho-alpha-D-ribose 1-diphosphate
Step 1 of 2: amidophosphoribosyltransferase (EC 2.4.2.14). Genes: purF (BDZ31_004587, A0A840IM02)
  5-phospho-beta-D-ribosylamine + L-glutamate + diphosphate = 5-phospho-alpha-D-ribose 1-diphosphate + L-glutamine + H2O [RHEA:14905]
Step 2 of 2: phosphoribosylamine--glycine ligase (EC 6.3.4.13). Genes: purD (BDZ31_004597, A0A840IM11)
  5-phospho-beta-D-ribosylamine + glycine + ATP = N(1)-(5-phospho-beta-D-ribosyl)glycinamide + ADP + phosphate + H(+) [RHEA:17453]

Sub-pathway: N(2)-formyl-N(1)-(5-phospho-D-ribosyl)glycinamide from N(1)-(5-phospho-D-ribosyl)glycinamide (10-formyl THF route)
Step 1 of 1: phosphoribosylglycinamide formyltransferase 1 (EC 2.1.2.2). Genes: purN (BDZ31_004852, A0A840IN05)
  N(1)-(5-phospho-beta-D-ribosyl)glycinamide + (6R)-10-formyltetrahydrofolate = N(2)-formyl-N(1)-(5-phospho-beta-D-ribosyl)glycinamide + (6S)-5,6,7,8-tetrahydrofolate + H(+) [RHEA:15053]

Sub-pathway: 5-amino-1-(5-phospho-D-ribosyl)imidazole from N(2)-formyl-N(1)-(5-phospho-D-ribosyl)glycinamide
Step 1 of 2: phosphoribosylformylglycinamidine synthase (EC 6.3.5.3). Genes: purL (BDZ31_004588, A0A840IJR7), purS (BDZ31_004590, A0A840IL60)
  N(2)-formyl-N(1)-(5-phospho-beta-D-ribosyl)glycinamide + L-glutamine + ATP + H2O = 2-formamido-N(1)-(5-O-phospho-beta-D-ribosyl)acetamidine + L-glutamate + ADP + phosphate + H(+) [RHEA:17129]
Step 1 of 2: phosphoribosylformylglycinamidine synthase (EC 6.3.5.3); glutaminase (EC 3.5.1.2). Genes: purQ (BDZ31_004589, A0A840IM80)
  N(2)-formyl-N(1)-(5-phospho-beta-D-ribosyl)glycinamide + L-glutamine + ATP + H2O = 2-formamido-N(1)-(5-O-phospho-beta-D-ribosyl)acetamidine + L-glutamate + ADP + phosphate + H(+) [RHEA:17129]
  L-glutamine + H2O = L-glutamate + NH4(+) [RHEA:15889]
Step 2 of 2: phosphoribosylformylglycinamidine cyclo-ligase (EC 6.3.3.1). Genes: purM (BDZ31_000546, A0A840I9R1)
  2-formamido-N(1)-(5-O-phospho-beta-D-ribosyl)acetamidine + ATP = 5-amino-1-(5-phospho-beta-D-ribosyl)imidazole + ADP + phosphate + H(+) [RHEA:23032]

Sub-pathway: 5-amino-1-(5-phospho-D-ribosyl)imidazole-4-carboxylate from 5-amino-1-(5-phospho-D-ribosyl)imidazole (N5-CAIR route)
Step 2 of 2: 5-(carboxyamino)imidazole ribonucleotide mutase (EC 5.4.99.18). Genes: purE (BDZ31_004596, A0A840IIR2)
  5-carboxyamino-1-(5-phospho-D-ribosyl)imidazole + H(+) = 5-amino-1-(5-phospho-D-ribosyl)imidazole-4-carboxylate [RHEA:13193]

Sub-pathway: 5-amino-1-(5-phospho-D-ribosyl)imidazole-4-carboxamide from 5-amino-1-(5-phospho-D-ribosyl)imidazole-4-carboxylate
Step 1 of 2: phosphoribosylaminoimidazolesuccinocarboxamide synthase (EC 6.3.2.6). Genes: purC (BDZ31_004591, A0A840IJ00)
  5-amino-1-(5-phospho-D-ribosyl)imidazole-4-carboxylate + L-aspartate + ATP = (2S)-2-[5-amino-1-(5-phospho-beta-D-ribosyl)imidazole-4-carboxamido]succinate + ADP + phosphate + 2 H(+) [RHEA:22628]
Step 2 of 2: adenylosuccinate lyase (EC 4.3.2.2). Genes: BDZ31_004594 (A0A840IKX3)
  N(6)-(1,2-dicarboxyethyl)-AMP = fumarate + AMP [RHEA:16853]
  (2S)-2-[5-amino-1-(5-phospho-beta-D-ribosyl)imidazole-4-carboxamido]succinate = 5-amino-1-(5-phospho-beta-D-ribosyl)imidazole-4-carboxamide + fumarate [RHEA:23920]

Sub-pathway: formate from 10-formyl-5,6,7,8-tetrahydrofolate
Step 1 of 1: formyltetrahydrofolate deformylase (EC 3.5.1.10). Genes: purU (BDZ31_002193, A0A840ICE2)
  (6R)-10-formyltetrahydrofolate + H2O = (6S)-5,6,7,8-tetrahydrofolate + formate + H(+) [RHEA:19833]

Pathway: IMP biosynthesis via de novo pathway (purine metabolism) in Conexibacter arvalis.
